FAD biosynthesis in Salicibibacter cibarius

Class: Cofactor biosynthesis. Proteins placed by automatic annotation (unreviewed entries).

Sub-pathway: FAD from FMN
Step 1 of 1: FAD synthase (EC 2.7.7.2); riboflavin kinase (EC 2.7.1.26). Genes: ribF (HUG15_12755, A0A7T7CBZ7)
  FMN + ATP + H(+) = FAD + diphosphate [RHEA:17237]
  riboflavin + ATP = FMN + ADP + H(+) [RHEA:14357]
